DEFB1
Organism: Homo sapiens
Evidence: text mining, prediction, high-throughput screens or automatic expansion of pathway diagrams; not curated as such by hand
Identifier: P60022
Protein name: Beta-defensin 1

Text-mined or predicted regulation:
1. BMAL1 (Basic helix-loop-helix ARNT-like protein 1) induces transcription of DEFB1 [ExTRI, GEREDB; PMID 18433872]
2. CLOCK (Circadian locomoter output cycles protein kaput) induces transcription of DEFB1 [ExTRI, GEREDB; PMID 18433872]
3. HIF1A (Hypoxia-inducible factor 1-alpha) induces transcription of DEFB1 [ExTRI; PMID 23462909]
4. MYC (Myc proto-oncogene protein) induces transcription of DEFB1 [ExTRI, GEREDB; PMID 18433872]
5. Transcription factors without a cited paper, each regulates transcription of DEFB1: CEBPA [HOCOMOCO, JASPAR, PAZAR, DoRothEA confidence C]; CTCF, EGR1, ESR1, FOXA1, GATA3, PRDM14, STAT1 [PAZAR, DoRothEA confidence D]; RAD21 [ENCODE-proximal]